Pavir.7NG426900 targets
Panicum virgatum, PlantRegMap

Method: promoter motif matches that lie in conserved elements or pass the FunTFBS conservation filter

Targets with a functional binding site (FunTFBS) (31):
Pavir.9KG625700, Pavir.8NG024500, Pavir.7NG127500, Pavir.8NG131300, Pavir.1KG414000, Pavir.8KG239000, Pavir.8NG180800, Pavir.6NG109000, Pavir.5NG206700, Pavir.9NG276300, Pavir.J546900, Pavir.3NG161800, Pavir.1NG162200, Pavir.5NG134500, Pavir.4NG276100, Pavir.5NG253200, Pavir.5NG204900, Pavir.2KG508900, Pavir.6NG187500, Pavir.9NG629700, Pavir.2NG556400, Pavir.2NG093300, Pavir.5NG205000, Pavir.J226600, Pavir.7NG117100,
Pavir.4NG321800, Pavir.8NG343300, Pavir.9KG092200, Pavir.5KG127700, Pavir.3KG325200, Pavir.5NG528400

Targets with a motif in a conserved element (178):
Pavir.6KG189500, Pavir.8KG122400, Pavir.5KG689100, Pavir.3KG448400, Pavir.2KG326000, Pavir.1KG159700, Pavir.7KG230400, Pavir.2KG494700, Pavir.3KG256200, Pavir.5NG575400, Pavir.2NG547400, Pavir.9KG421400, Pavir.9KG619100, Pavir.9KG390200, Pavir.1NG303400, Pavir.3KG347800, Pavir.6NG224200, Pavir.7NG403700, Pavir.7NG106700, Pavir.1KG556900, Pavir.9KG074500, Pavir.8NG049500, Pavir.J466300, Pavir.9NG366800, Pavir.6KG271100,
Pavir.8NG084400, Pavir.4KG109300, Pavir.4NG255200, Pavir.5NG419300, Pavir.6NG195700, Pavir.2NG316600, Pavir.6KG416100, Pavir.5NG236000, Pavir.9NG058600, Pavir.9NG511900, Pavir.2NG452600, Pavir.8NG196300, Pavir.3KG069400, Pavir.4NG240100, Pavir.7KG372100, Pavir.8KG085000, Pavir.9NG021300, Pavir.1NG534300, Pavir.J167300, Pavir.1NG367900, Pavir.J504000, Pavir.3KG515900, Pavir.1NG172900, Pavir.2KG449800, Pavir.7NG291200,
Pavir.9KG483000, Pavir.6NG001000, Pavir.2KG417200, Pavir.9NG137400, Pavir.9KG640100, Pavir.3NG240000, Pavir.6NG359500, Pavir.5NG262900, Pavir.3KG156600, Pavir.7NG444500, Pavir.5KG236700, Pavir.6NG318300, Pavir.5NG040100, Pavir.4KG214500, Pavir.2KG491300, Pavir.4NG061700, Pavir.2NG535900, Pavir.8NG221500, Pavir.9NG260400, Pavir.8NG306100, Pavir.7KG371000, Pavir.6KG251100, Pavir.3KG139400, Pavir.1NG307600, Pavir.3NG219900,
Pavir.5KG699700, Pavir.5KG699800, Pavir.6NG250800, Pavir.4KG058900, Pavir.9NG209300, Pavir.9NG723000, Pavir.7NG176900, Pavir.3KG368800, Pavir.5KG722800, Pavir.3KG448300, Pavir.J609200, Pavir.1NG057700, Pavir.1KG102700, Pavir.9KG549500, Pavir.9NG732500, Pavir.8KG253200, Pavir.3KG139200, Pavir.9KG632600, Pavir.4KG281300, Pavir.J570600, Pavir.5NG235800, Pavir.5KG514700, Pavir.6NG252900, Pavir.6KG163800, Pavir.3KG069200,
Pavir.J432700, Pavir.8NG196700, Pavir.2KG094400, Pavir.J269200, Pavir.9NG478900, Pavir.9NG398600, Pavir.9NG165200, Pavir.1KG431400, Pavir.9NG410500, Pavir.6KG130700, Pavir.2KG527300, Pavir.9NG721300, Pavir.6KG328100, Pavir.2NG514300, Pavir.7NG432000, Pavir.7NG258900, Pavir.J471100, Pavir.6KG089600, Pavir.7KG188800, Pavir.5NG126700, Pavir.1KG505700, Pavir.1KG550600, Pavir.8KG092500, Pavir.5KG066600, Pavir.2KG257100,
Pavir.J574300, Pavir.4KG311800, Pavir.4KG054200, Pavir.8NG140100, Pavir.6NG138700, Pavir.5NG049400, Pavir.2NG204500, Pavir.2NG192200, Pavir.5KG309600, Pavir.1KG472500, Pavir.5KG218200, Pavir.2NG298900, Pavir.5KG645600, Pavir.1NG046200, Pavir.5KG599000, Pavir.6KG185600, Pavir.3KG122500, Pavir.9NG079200, Pavir.2NG521300, Pavir.2KG233800, Pavir.2NG521100, Pavir.2NG384100, Pavir.J167900, Pavir.5KG528800, Pavir.1KG098200,
Pavir.2NG316700, Pavir.2NG035000, Pavir.1KG334500, Pavir.7NG424700, Pavir.2NG251200, Pavir.4KG370900, Pavir.1KG408500, Pavir.5NG476800, Pavir.1NG087300, Pavir.7KG161200, Pavir.5NG115700, Pavir.2KG198300, Pavir.9NG723900, Pavir.9NG755400, Pavir.6NG088500, Pavir.5NG177100, Pavir.3NG284900, Pavir.7KG162800, Pavir.J048900, Pavir.2KG391900, Pavir.2KG450600, Pavir.7KG220700, Pavir.5NG126800, Pavir.5NG140300, Pavir.2NG064900,
Pavir.J466200, Pavir.5KG014900, Pavir.6KG210900
